Organism: Pseudoalteromonas espejiana. Proteins placed by automatic annotation (unreviewed entries).

Member: cysteine desulfurase (EC 2.8.1.7). Genes: iscS (PES01_00160, A0A510XR82)
  (sulfur carrier)-H + L-cysteine = (sulfur carrier)-SH + L-alanine [RHEA:43892]

Pathway: iron-sulfur cluster biosynthesis (cofactor biosynthesis) in Pseudoalteromonas espejiana.
